L-serine biosynthesis in Legionella waltersii

Class: Amino-acid biosynthesis. Proteins placed by automatic annotation (unreviewed entries).

Sub-pathway: L-serine from 3-phospho-D-glycerate
Step 2 of 3: phosphoserine transaminase (EC 2.6.1.52). Genes: serC (Lwal_0760, A0A0W1ALP8)
  O-phospho-L-serine + 2-oxoglutarate = 3-phosphooxypyruvate + L-glutamate [RHEA:14329]
  4-(phosphooxy)-L-threonine + 2-oxoglutarate = (R)-3-hydroxy-2-oxo-4-phosphooxybutanoate + L-glutamate [RHEA:16573]
